Murein Recycling in Borreliella valaisiana Tom4006
Subsystem of EMBL GEMs Borreliella valaisiana Tom4006, a genome-scale metabolic model of Borreliella valaisiana Tom4006. It holds 27 reactions and 16 genes.
The model file names no subsystems; reactions are grouped by the subsystem or pathway that their identifiers have in BiGG, VMH, KEGG or MetaCyc, so a group may be only a fragment of its pathway.

1. Tetrapeptide (LalaDgluMdapDala) transport via ABC system (periplasm) (4PEPTabcpp)
   ATP [cytosol] + H2O [cytosol] + L-alanine-D-glutamate-meso-2,6-diaminoheptanedioate-D-alanine [periplasm] => L-alanine-D-glutamate-meso-2,6-diaminoheptanedioate-D-alanine [cytosol] + ADP [cytosol] + H+ [cytosol] + Phosphate [cytosol]
   Genes: (WP_006068345.1 and WP_006068480.1 and WP_006068547.1 and WP_006068674.1 and WP_044006493.1) or (WP_006068480.1 and WP_006068547.1 and WP_006068674.1 and WP_006068990.1 and WP_044006493.1) or (WP_006068480.1 and WP_006068547.1 and WP_006068674.1 and WP_012664764.1 and WP_044006493.1)

2. Tetrapeptide L,D-carboxypeptidase (4PCP)
   L-alanine-D-glutamate-meso-2,6-diaminoheptanedioate-D-alanine + H2O => L-alanine-D-glutamate-meso-2,6-diaminoheptanedioate + D-Alanine  (cytosol)

3. L-alanyl-gamma-D-glutamyl-meso-diaminopimelate hydrolase (LADGMDH)
   L-alanine-D-glutamate-meso-2,6-diaminoheptanedioate + H2O => Meso-2,6-Diaminoheptanedioate + L-alanine-D-glutamate  (cytosol)

4. L-alanyl-gamma-glutamate epimerase (ALAGLUE), EC 5.1.1.20
   L-alanine-D-glutamate <=> L-alanine-L-glutamate  (cytosol)

5. L-alanyl-gamma-L-glutamate peptidase (LALGP), EC 3.4.13.18
   L-alanine-L-glutamate + H2O => L-Alanine + L-Glutamate  (cytosol)
   Genes: WP_044006760.1

6. UDP-N-acetylmuramate:L-alanyl-gamma-D-glutamyl-meso-diaminopimelate ligase (UM3PL)
   L-alanine-D-glutamate-meso-2,6-diaminoheptanedioate + ATP + UDP-N-acetylmuramate => ADP + H+ + Phosphate + UDP-N-acetylmuramoyl-L-alanyl-D-gamma-glutamyl-meso-2,6-diaminopimelate  (cytosol)

7. Murein D,D-endopeptidase (murein4px4px4p) (periplasm) (MDDEP4pp)
   H2O + Three disacharide linked murein units (tetrapeptide crosslinked tetrapeptide (A2pm->D-ala) & tetrapeptide corsslinked tetrapeptide (A2pm->D-ala)) (middle of chain) => Three disacharide linked murein units (tetrapeptide crosslinked tetrapeptide (A2pm->D-ala), one uncrosslinked tetrapaptide) (middle of chain)  (periplasm)

8. Murein lytic transglycosylase (murein4px4p4p) (periplasm) (MLTGY4pp)
   Three disacharide linked murein units (tetrapeptide crosslinked tetrapeptide (A2pm->D-ala), one uncrosslinked tetrapaptide) (middle of chain) => N-Acetyl-D-glucosamine(anhydrous)N-Acetylmuramyl-tetrapeptide + Two disacharide linked murein units, tetrapeptide corsslinked tetrapeptide (A2pm->D-ala) (middle of chain)  (periplasm)
   Genes: WP_044006998.1 or WP_044007010.1

9. GlcNAc-anhMurNAc tetrapeptide transport in via proton symport (periplasm) (AGM4Pt2pp)
   N-Acetyl-D-glucosamine(anhydrous)N-Acetylmuramyl-tetrapeptide [periplasm] + H+ [periplasm] => N-Acetyl-D-glucosamine(anhydrous)N-Acetylmuramyl-tetrapeptide [cytosol] + H+ [cytosol]

10. N-Acetyl-D-glucosamine(anhydrous)N-Acetylmuramyl-tetrapeptide amidase (AGM4PA)
   N-Acetyl-D-glucosamine(anhydrous)N-Acetylmuramyl-tetrapeptide + H2O => L-alanine-D-glutamate-meso-2,6-diaminoheptanedioate-D-alanine + N-Acetyl-D-glucosamine(anhydrous)N-Acetylmuramic acid  (cytosol)
   Genes: WP_044007014.1

11. N-Acetyl-D-glucosamine(anhydrous)N-Acetylmuramyl beta -1,4-N-acetylglucosaminidase (AGMH)
   N-Acetyl-D-glucosamine(anhydrous)N-Acetylmuramic acid + H2O => N-Acetyl-D-glucosamine + 1,6-anhydrous-N-Acetylmuramate  (cytosol)
   Genes: WP_044006213.1

12. N-acetylglucosamine kinase (ACGAMK), EC 2.7.1.59
   N-Acetyl-D-glucosamine + ATP => N-Acetyl-D-glucosamine 6-phosphate + ADP + H+  (cytosol)

13. 1,6-anhydrous-N-Acetylmuramate kinase (ANHMK)
   1,6-anhydrous-N-Acetylmuramate + ATP + H2O => N-acetylmuramate 6-phosphate + ADP + H+  (cytosol)

14. N-Acetyl-D-glucosamine(anhydrous)N-Acetylmuramyl-tetrapeptide L,D-carboxypeptidase (AGM4PCP)
   N-Acetyl-D-glucosamine(anhydrous)N-Acetylmuramyl-tetrapeptide + H2O => D-Alanine + N-Acetyl-D-glucosamine(anhydrous)N-Acetylmuramyl-tripeptide  (cytosol)

15. N-Acetyl-D-glucosamine(anhydrous)N-Acetylmuramyl-tripeptide amidase (AGM3PA)
   N-Acetyl-D-glucosamine(anhydrous)N-Acetylmuramyl-tripeptide + H2O => L-alanine-D-glutamate-meso-2,6-diaminoheptanedioate + N-Acetyl-D-glucosamine(anhydrous)N-Acetylmuramic acid  (cytosol)
   Genes: WP_044007014.1

16. N-Acetyl-D-glucosamine(anhydrous)N-Acetylmuramyl-tripeptide beta -1,4-N-acetylglucosaminidase (AGM3PH)
   N-Acetyl-D-glucosamine(anhydrous)N-Acetylmuramyl-tripeptide + H2O => N-Acetyl-D-glucosamine + 1,6-anhydrous-N-Acetylmuramyl-tripeptide  (cytosol)
   Genes: WP_044006213.1

17. Anhydrous-N-Acetylmuramyl-tripeptide amidase (AM3PA)
   1,6-anhydrous-N-Acetylmuramyl-tripeptide + H2O => L-alanine-D-glutamate-meso-2,6-diaminoheptanedioate + 1,6-anhydrous-N-Acetylmuramate  (cytosol)
   Genes: WP_044007014.1

18. N-Acetyl-D-glucosamine(anhydrous)N-Acetylmuramyl-tetrapeptide beta -1,4-N-acetylglucosaminidase (AGM4PH)
   N-Acetyl-D-glucosamine(anhydrous)N-Acetylmuramyl-tetrapeptide + H2O => N-Acetyl-D-glucosamine + 1,6-anhydrous-N-Acetylmuramyl-tetrapeptide  (cytosol)
   Genes: WP_044006213.1

19. Anhydrous-N-Acetylmuramyl-tetrapeptide amidase (AM4PA)
   1,6-anhydrous-N-Acetylmuramyl-tetrapeptide + H2O => L-alanine-D-glutamate-meso-2,6-diaminoheptanedioate-D-alanine + 1,6-anhydrous-N-Acetylmuramate  (cytosol)
   Genes: WP_044007014.1

20. Murein D,D-endopeptidase (murein4px4p) (periplasm) (MDDEP1pp)
   H2O + Two disacharide linked murein units, tetrapeptide corsslinked tetrapeptide (A2pm->D-ala) (middle of chain) => Two linked disacharide tetrapeptide murein units (uncrosslinked, middle of chain)  (periplasm)

21. Murein lytic transglycosylase (murein4p4p) (periplasm) (MLTGY1pp)
   Two linked disacharide tetrapeptide murein units (uncrosslinked, middle of chain) => 2 N-Acetyl-D-glucosamine(anhydrous)N-Acetylmuramyl-tetrapeptide  (periplasm)
   Genes: WP_044006998.1 or WP_044007010.1

22. Murein L,D-endopeptidase (murein3px3p) (periplasm) (MLDEP1pp)
   H2O + Two disacharide linked murein units, tripeptide crosslinked tripeptide (A2pm->A2pm) (middle of chain) => Two linked disacharide tripeptide murein units (uncrosslinked, middle of chain)  (periplasm)
   Genes: WP_044006442.1 or WP_044006682.1 or WP_044006895.1

23. Murein lytic transglycosylase (murein3p3p) (periplasm) (MLTGY3pp)
   Two linked disacharide tripeptide murein units (uncrosslinked, middle of chain) => 2 N-Acetyl-D-glucosamine(anhydrous)N-Acetylmuramyl-tripeptide  (periplasm)
   Genes: WP_044006998.1 or WP_044007010.1

24. N-Acetyl-D-glucosamine(anhydrous)N-Acetylmuramyl-tripeptide amidase (periplasm) (AGM3PApp)
   N-Acetyl-D-glucosamine(anhydrous)N-Acetylmuramyl-tripeptide + H2O => L-alanine-D-glutamate-meso-2,6-diaminoheptanedioate + N-Acetyl-D-glucosamine(anhydrous)N-Acetylmuramic acid  (periplasm)
   Genes: WP_044007014.1

25. Tripeptide (LalaDgluMdap) transport via ABC system (periplasm) (3PEPTabcpp)
   ATP [cytosol] + H2O [cytosol] + L-alanine-D-glutamate-meso-2,6-diaminoheptanedioate [periplasm] => L-alanine-D-glutamate-meso-2,6-diaminoheptanedioate [cytosol] + ADP [cytosol] + H+ [cytosol] + Phosphate [cytosol]
   Genes: (WP_006068345.1 and WP_006068480.1 and WP_006068547.1 and WP_006068674.1 and WP_044006493.1) or (WP_006068480.1 and WP_006068547.1 and WP_006068617.1 and WP_006068674.1 and WP_044006493.1) or (WP_006068480.1 and WP_006068547.1 and WP_006068674.1 and WP_006068990.1 and WP_044006493.1)

26. Murein L,D-endopeptidase (murein5px3p) (periplasm) (MLDEP2pp)
   H2O + Two disacharide linked murein units, pentapeptide corsslinked tripeptide (A2pm->A2pm) (middle of chain) => Two linked disacharide pentapeptide and tripeptide murein units (uncrosslinked, middle of chain)  (periplasm)
   Genes: WP_044006442.1 or WP_044006682.1 or WP_044006895.1

27. Murein lytic transglycosylase (murein4p3p) (periplasm) (MLTGY2pp)
   Two linked disacharide tetrapeptide and tripeptide murein units (uncrosslinked, middle of chain) => N-Acetyl-D-glucosamine(anhydrous)N-Acetylmuramyl-tripeptide + N-Acetyl-D-glucosamine(anhydrous)N-Acetylmuramyl-tetrapeptide  (periplasm)
   Genes: WP_044006998.1 or WP_044007010.1

Genes: WP_006068345.1, WP_006068480.1, WP_006068547.1, WP_006068674.1, WP_044006493.1, WP_006068617.1, WP_006068990.1, WP_012664764.1, WP_044007014.1, WP_044006213.1, WP_044006760.1, WP_044006442.1, WP_044006682.1, WP_044006895.1, WP_044006998.1, WP_044007010.1